AGORA2 Lactobacillus oligofermentans DSM 15707 LMG 22743: Glycine, serine, alanine, and threonine metabolism
Organism: Lactobacillus oligofermentans DSM 15707 LMG 22743
11 reactions and 13 genes.
Reactions are grouped by the subsystem they have in other AGORA2 strains.

- L-aspartate + ATP => 4-Phospho-L-aspartate + ADP in the cytoplasm. aspartate kinase, irreversible, encoded by FC70_RS02045.
- L-Aspartate 4-semialdehyde + NADP+ + phosphate <=> 4-Phospho-L-aspartate + H+ + NADPH in the cytoplasm. aspartate-semialdehyde dehydrogenase (EC 1.2.1.11), encoded by FC70_RS05080 or FC70_RS06435. MetaNetX MNXR832.
- L-serine + 5,6,7,8-Tetrahydrofolate <=> Glycine + H2O + 5,10-Methylenetetrahydrofolate in the cytoplasm. Glycine Hydroxymethyltransferase, Reversible (EC 2.1.2.1), encoded by FC70_RS01810. Rhea 15484; KEGG R00945; MetaNetX MNXR100142.
- H+ + 3-hydroxypyruvate + NADH <=> D-glycerate + NAD+ in the cytoplasm. glycerate dehydrogenase (EC 1.1.1.29), encoded by FC70_RS06200 or FC70_RS04475. MetaNetX MNXR2769.
- H+ + 3-hydroxypyruvate + NADPH <=> D-glycerate + NADP+ in the cytoplasm. Glycerate dehydrogenase (NADP) (EC 1.1.1.79, 1.1.1.81), encoded by FC70_RS04475 or FC70_RS06200. MetaNetX MNXR3016.
- L-homoserine + NAD+ <=> L-Aspartate 4-semialdehyde + H+ + NADH in the cytoplasm. homoserine dehydrogenase (NADH) (EC 1.1.1.3), encoded by FC70_RS04905. MetaNetX MNXR3044.
- L-homoserine + NADP+ <=> L-Aspartate 4-semialdehyde + H+ + NADPH in the cytoplasm. homoserine dehydrogenase (NADPH) (EC 1.1.1.3), encoded by FC70_RS04905. MetaNetX MNXR3045.
- ATP + L-homoserine => ADP + H+ + O-phosphonato-L-homoserine(2-) in the cytoplasm. homoserine kinase (EC 2.7.1.39), encoded by FC70_RS04910. Rhea 13988; KEGG R01771; MetaNetX MNXR100737.
- H2O + O-phosphonato-L-homoserine(2-) => phosphate + L-threonine in the cytoplasm. Threonine Synthase (EC 4.2.3.1), encoded by FC70_RS04900. KEGG R01466; MetaNetX MNXR104846.
- 3-Phospho-D-glycerate + NAD+ <=> 3-phosphonatooxypyruvate(3-) + H+ + NADH in the cytoplasm. 3-Phospho-D-glycerateNAD+ 2-oxidoreductase (EC 1.1.1.95), encoded by FC70_RS00920 or FC70_RS06295 or FC70_RS04990. MetaNetX MNXR4184.
- 3-phosphonatooxypyruvate(3-) + L-glutamate => 2-Oxoglutarate + O-Phospho-L-serine in the cytoplasm. Phosphoserine Transaminase (EC 2.6.1.52), encoded by FC70_RS04995. Rhea 14332; KEGG R04173; MetaNetX MNXR103225.